D-Alanine metabolism in Sporosarcina sp.
Subsystem of Sporosarcina_sp__MAG_02__testmultiplegenomes_RAST_fbamodel_SEED_model (TheMEMOLab/SalmonMicrobialGenomeAtlas_SMGA), a genome-scale metabolic model of Sporosarcina sp.. It holds 3 reactions and 3 genes.
The model file names no subsystems; reactions are grouped by the subsystem or pathway that their identifiers have in BiGG, VMH, KEGG or MetaCyc, so a group may be only a fragment of its pathway.

1. alanine racemase (rxn00283_c0), EC 5.1.1.1
   L-Alanine <-> D-Alanine  (cytosol_0)
   Genes: Sporosarcina_sp._MAG_02__testmultiplegenomes.RAST.CDS.1518

2. D-Alanine:2-oxoglutarate aminotransferase (rxn00849_c0), EC 2.6.1.21
   2-Oxoglutarate + D-Alanine <-> Pyruvate + D-Glutamate  (cytosol_0)
   Genes: Sporosarcina_sp._MAG_02__testmultiplegenomes.RAST.CDS.789

3. D-AlanineD-Alanine ligase (ADP-forming) (rxn00851_c0), EC 6.3.2.4
   ATP + 2 D-Alanine -> ADP + Phosphate + H+ + Ala-Ala  (cytosol_0)
   Genes: Sporosarcina_sp._MAG_02__testmultiplegenomes.RAST.CDS.2519

Genes: Sporosarcina_sp._MAG_02__testmultiplegenomes.RAST.CDS.789, Sporosarcina_sp._MAG_02__testmultiplegenomes.RAST.CDS.1518, Sporosarcina_sp._MAG_02__testmultiplegenomes.RAST.CDS.2519